# Cell wall organisation > pectin > rhamnogalacturonan I > modification and degradation

Organism: Aegilops tauschii
Source: MapMan bin assignment (PLAZA 5.0)

Cell wall organisation > pectin > rhamnogalacturonan I > modification and degradation > rhamnogalacturonan-I galactose oxidase (RUBY) (1):
AET4Gv20555000

Cell wall organisation > pectin > rhamnogalacturonan I > modification and degradation > rhamnogalacturonan-I O-acetyltransferase (TBL) (3):
- AET1Gv20111200
- AET2Gv20810600
- AET5Gv20353700

Cell wall organisation > pectin > rhamnogalacturonan I > modification and degradation > beta-galactosidase (BGAL) (10):
AET1Gv20052700, AET1Gv20646400, AET1Gv20867200, AET3Gv20516900, AET4Gv20559500, AET4Gv20684100, AET5Gv20373200, AET5Gv20761600, AET6Gv20462200, AET7Gv20892500

Cell wall organisation > pectin > rhamnogalacturonan I > modification and degradation > alpha-L-arabinofuranosidase activities (16):
AET4Gv20308300, AET5Gv20367600, AET4Gv20467500, AET4Gv20153000, AET6Gv20635400, AET4Gv20268400, AET3Gv21105100, AET2Gv20196800, AET6Gv20750100, AET2Gv20833000, AET4Gv20304400, AET2Gv21155600, AET4Gv20039900, AET3Gv21215200, AET4Gv20271700, AET4Gv20628600

Cell wall organisation > pectin > rhamnogalacturonan I > modification and degradation > glycosyltransferase (MUCI70) (2):
AET1Gv20815200, AET1Gv20851000

Identifier: 21.3.2.2
Parent bin: Cell wall organisation > pectin > rhamnogalacturonan I
Child terms with annotated genes: Cell wall organisation > pectin > rhamnogalacturonan I > modification and degradation > rhamnogalacturonan-I galactose oxidase (RUBY) (1); Cell wall organisation > pectin > rhamnogalacturonan I > modification and degradation > rhamnogalacturonan-I O-acetyltransferase (TBL) (3); Cell wall organisation > pectin > rhamnogalacturonan I > modification and degradation > beta-galactosidase (BGAL) (10); Cell wall organisation > pectin > rhamnogalacturonan I > modification and degradation > alpha-L-arabinofuranosidase activities (16); Cell wall organisation > pectin > rhamnogalacturonan I > modification and degradation > glycosyltransferase (MUCI70) (2)
